Target: Nat8f5
Organism: Mus musculus (translated from human by orthology)
Evidence: text mining, prediction, high-throughput screens or automatic expansion of pathway diagrams; not curated as such by hand
Identifier: Q9QXS8
Protein name: Probable N-acetyltransferase family 8 member 5

Text-mined or predicted regulation:
1. Transcription factors without a cited paper, each regulates transcription of Nat8f5: Ctcf, Esr1, Foxa1, Hnf4a, Stat1 [PAZAR, DoRothEA confidence D]